Isopentenyl diphosphate biosynthesis via DXP pathway in Desulfosarcina ovata subsp. ovata

Class: Isoprenoid biosynthesis. Proteins placed by automatic annotation (unreviewed entries).

Sub-pathway: isopentenyl diphosphate from 1-deoxy-D-xylulose 5-phosphate
Step 1 of 6: 1-deoxy-D-xylulose-5-phosphate reductoisomerase (EC 1.1.1.267). Genes: dxr (DSCOOX_66680, A0A5K8ALG5)
  2-C-methyl-D-erythritol 4-phosphate + NADP(+) = 1-deoxy-D-xylulose 5-phosphate + NADPH + H(+) [RHEA:13717]
Step 2 of 6: 2-C-methyl-D-erythritol 4-phosphate cytidylyltransferase (EC 2.7.7.60). Genes: ispD (DSCOOX_06330, A0A5K8A4E4)
  2-C-methyl-D-erythritol 4-phosphate + CTP + H(+) = 4-CDP-2-C-methyl-D-erythritol + diphosphate [RHEA:13429]
Step 3 of 6: 4-(cytidine 5'-diphospho)-2-C-methyl-D-erythritol kinase (EC 2.7.1.148). Genes: ispE (DSCOOX_57190, A0A5K8AJ56)
  4-CDP-2-C-methyl-D-erythritol + ATP = 4-CDP-2-C-methyl-D-erythritol 2-phosphate + ADP + H(+) [RHEA:18437]
Step 4 of 6: 2-C-methyl-D-erythritol 2,4-cyclodiphosphate synthase (EC 4.6.1.12). Genes: ispF (DSCOOX_05760, A0A5K8A4P5)
  4-CDP-2-C-methyl-D-erythritol 2-phosphate = 2-C-methyl-D-erythritol 2,4-cyclic diphosphate + CMP [RHEA:23864]
Step 5 of 6: (E)-4-hydroxy-3-methylbut-2-enyl-diphosphate synthase (flavodoxin) (EC 1.17.7.3). Genes: ispG (DSCOOX_41070, A0A5K8AEC3)
  (2E)-4-hydroxy-3-methylbut-2-enyl diphosphate + oxidized [flavodoxin] + H2O + 2 H(+) = 2-C-methyl-D-erythritol 2,4-cyclic diphosphate + reduced [flavodoxin] [RHEA:43604]
Step 6 of 6: 4-hydroxy-3-methylbut-2-enyl diphosphate reductase (EC 1.17.7.4). Genes: ispH (DSCOOX_55690, A0A5K8AIR4)
  dimethylallyl diphosphate + 2 oxidized [2Fe-2S]-[ferredoxin] + H2O = (2E)-4-hydroxy-3-methylbut-2-enyl diphosphate + 2 reduced [2Fe-2S]-[ferredoxin] + 2 H(+) [RHEA:24825]
  isopentenyl diphosphate + 2 oxidized [2Fe-2S]-[ferredoxin] + H2O = (2E)-4-hydroxy-3-methylbut-2-enyl diphosphate + 2 reduced [2Fe-2S]-[ferredoxin] + 2 H(+) [RHEA:24488]
